Pyruvate fermentation to lactate in Onychostoma macrolepis

Class: Fermentation. Proteins placed by automatic annotation (unreviewed entries).

Sub-pathway: (S)-lactate from pyruvate
Step 1 of 1: L-lactate dehydrogenase (EC 1.1.1.27). Genes: G5714_023864 (A0A7J6BIL9), G5714_024428 (A0A7J6BJQ4), G5714_004881 (A0A7J6D5X5)
  (S)-lactate + NAD(+) = pyruvate + NADH + H(+) [RHEA:23444]
